Organism: Rattus norvegicus (translated from human by orthology)
Evidence: text mining, prediction, high-throughput screens or automatic expansion of pathway diagrams; not curated as such by hand

Text-mined or predicted regulation:
- Clock induces transcription of [this gene product] [ExTRI; PMID 20345751]
- [this gene product] induces transcription of [this gene product] [ExTRI; PMID 23788059]
- Transcription factors without a cited paper, each regulates transcription of [this gene product]: A0A8I5ZMQ8, Egr1, Esr1, Ets1, Fos, Foxa1, Gata2, Gata3, Mitf, Prdm14, Runx1 [PAZAR, DoRothEA confidence D]; A6HL66, A6JIQ4, A6JXS1, B0BMU5, Cebpb, Cebpd, Etv1, Fosl2, Grhl2, Jun, Jund, Nr2f6, Prox1, Rxra, Snai2, Zc3h8, Znf750 [ReMap, DoRothEA confidence D]; Hnf4a [PAZAR, ReMap, DoRothEA confidence B]; Tfap2c [JASPAR, PAZAR, DoRothEA confidence C]; Zfp263 [HOCOMOCO, PAZAR, DoRothEA confidence C]

Target: Npas2
Identifier: F1MAG2